Adenosylcobalamin biosynthesis in Primorskyibacter sedentarius

Class: Cofactor biosynthesis. Proteins placed by automatic annotation (unreviewed entries).

Sub-pathway: cob(II)yrinate a,c-diamide from precorrin-2 (aerobic route)
Step 9 of 10: hydrogenobyrinic acid a,c-diamide synthase (glutamine-hydrolyzing) (EC 6.3.5.9). Genes: cobB (EDD52_101164, A0A4R3JN45)
  hydrogenobyrinate + 2 L-glutamine + 2 ATP + 2 H2O = hydrogenobyrinate a,c-diamide + 2 L-glutamate + 2 ADP + 2 phosphate + 2 H(+) [RHEA:12544]

Sub-pathway: adenosylcobalamin from cob(II)yrinate a,c-diamide
Step 2 of 7: corrinoid adenosyltransferase (EC 2.5.1.17). Genes: EDD52_1254 (A0A4R3J0R7), EDD52_101177 (A0A4R3JLA4)
  2 cob(II)yrinate a,c diamide + reduced [electron-transfer flavoprotein] + 2 ATP = 2 adenosylcob(III)yrinate a,c-diamide + 2 triphosphate + oxidized [electron-transfer flavoprotein] + 3 H(+) [RHEA:11528]
  2 cob(II)alamin + reduced [electron-transfer flavoprotein] + 2 ATP = 2 adenosylcob(III)alamin + 2 triphosphate + oxidized [electron-transfer flavoprotein] + 3 H(+) [RHEA:28671]
Step 5 of 7: adenosylcobinamide-phosphate guanylyltransferase (EC 2.7.7.62); adenosylcobinamide kinase (EC 2.7.1.156). Genes: EDD52_101185 (A0A4R3JN64)
  adenosylcob(III)inamide phosphate + GTP + H(+) = adenosylcob(III)inamide-GDP + diphosphate [RHEA:22712]
  adenosylcob(III)inamide + GTP = adenosylcob(III)inamide phosphate + GDP + H(+) [RHEA:15765]
  adenosylcob(III)inamide + ATP = adenosylcob(III)inamide phosphate + ADP + H(+) [RHEA:15769]
Step 7 of 7: adenosylcobinamide-GDP ribazoletransferase (EC 2.7.8.26). Genes: cobS (EDD52_103103, A0A4R3JI48), cobS (EDD52_101187, A0A4R3JLB2)
  alpha-ribazole + adenosylcob(III)inamide-GDP = adenosylcob(III)alamin + GMP + H(+) [RHEA:16049]
  alpha-ribazole 5'-phosphate + adenosylcob(III)inamide-GDP = adenosylcob(III)alamin 5'-phosphate + GMP + H(+) [RHEA:23560]

Not placed at a step:
Member: threonine-phosphate decarboxylase (EC 4.1.1.81). Genes: EDD52_101181 (A0A4V2UPS5)
  O-phospho-L-threonine + H(+) = (R)-1-aminopropan-2-yl phosphate + CO2 [RHEA:11492]
Other members. Genes: EDD52_101168 (A0A4R3JL62), EDD52_101167 (A0A4R3JL67), EDD52_101171 (A0A4R3JLH2), cobD (EDD52_101182, A0A4R3JLH8), EDD52_101165 (A0A4R3JP14), EDD52_101169 (A0A4R3JPL5), cobQ (EDD52_101180, A0A4R3JPM5), EDD52_101170 (A0A4V2UPV8)
